Organism: Sphingomonas gilva. Proteins placed by automatic annotation (unreviewed entries).

Sub-pathway: L-alanine and anthranilate from L-kynurenine
Step 1 of 1: kynureninase (EC 3.7.1.3). Genes: kynU (D1610_05265, A0A396RNI1)
  L-kynurenine + H2O = anthranilate + L-alanine + H(+) [RHEA:16813]
  3-hydroxy-L-kynurenine + H2O = 3-hydroxyanthranilate + L-alanine + H(+) [RHEA:25143]

Pathway: L-kynurenine degradation (amino-acid degradation) in Sphingomonas gilva.
